Organism: Mangrovimonas spongiae. Proteins placed by automatic annotation (unreviewed entries).

Sub-pathway: AMP from IMP
Step 1 of 2: adenylosuccinate synthase (EC 6.3.4.4). Genes: purA (EJA19_06805, A0A3R9N7C0)
  IMP + L-aspartate + GTP = N(6)-(1,2-dicarboxyethyl)-AMP + GDP + phosphate + 2 H(+) [RHEA:15753]
Step 2 of 2: adenylosuccinate lyase (EC 4.3.2.2). Genes: EJA19_10525 (A0A3R9NWT7)
  (2S)-2-[5-amino-1-(5-phospho-beta-D-ribosyl)imidazole-4-carboxamido]succinate = 5-amino-1-(5-phospho-beta-D-ribosyl)imidazole-4-carboxamide + fumarate [RHEA:23920]
  N(6)-(1,2-dicarboxyethyl)-AMP = fumarate + AMP [RHEA:16853]

Pathway: AMP biosynthesis via de novo pathway (purine metabolism) in Mangrovimonas spongiae.
